Carotenoid biosynthesis - Streptomyces fungicidicus
KEGG pathway sfug00906
Organism: Streptomyces fungicidicus (Prokaryotes > Bacteria > Actinomycetota > Streptomyces)
Derived from the reference map by orthology, which does not show that the pathway is active here.
Class: Metabolism > Metabolism of terpenoids and polyketides

[Lycopene biosynthesis, geranylgeranyl-PP => lycopene (module M00097, complete in this genome)]
(1) Geranylgeranyl diphosphate => Prephytoene diphosphate. 2 Geranylgeranyl diphosphate <=> Diphosphate + Prephytoene diphosphate (R02065, EC 2.5.1.32). Catalysed by 15-cis-phytoene synthase: hpnD (CNQ36_30995), CNQ36_26835.
(2) Prephytoene diphosphate => 15-cis-Phytoene. Prephytoene diphosphate <=> Diphosphate + 15-cis-Phytoene (R04218, EC 2.5.1.32). Catalysed by 15-cis-phytoene synthase: hpnD, CNQ36_26835.
(3) 15-cis-Phytoene => 15,9'-dicis-Phytofluene. Reaction R09653. No gene is listed for this step.
(4) 15,9'-dicis-Phytofluene => 9,15,9'-tricis-zeta-Carotene. Reaction R09654. No gene is listed for this step.
(5) 9,15,9'-tricis-zeta-Carotene => 9,9'-dicis-zeta-Carotene. Reaction R09655. No gene is listed for this step.
(6) 9,9'-dicis-zeta-Carotene => 7,9,9'-tricis-Neurosporene. Reaction R09656. No gene is listed for this step.
(7) 7,9,9'-tricis-Neurosporene => 7,9,7',9'-tetracis-Lycopene. Reaction R09658. No gene is listed for this step.
(8) 7,9,7',9'-tetracis-Lycopene => Lycopene. Reaction R07512. No gene is listed for this step.
(9) From the product of step 2: 15-cis-Phytoene => all-trans-Phytofluene. 15-cis-Phytoene + Acceptor <=> all-trans-Phytofluene + Reduced acceptor (R09692, EC 1.3.99.28, 1.3.99.29, 1.3.99.31). Catalysed by phytoene desaturase: CNQ36_26840.
(10) all-trans-Phytofluene => all-trans-zeta-Carotene. all-trans-Phytofluene + Acceptor <=> all-trans-zeta-Carotene + Reduced acceptor (R04787, EC 1.3.99.28, 1.3.99.29, 1.3.99.31). Catalysed by phytoene desaturase: CNQ36_26840.
(11) all-trans-zeta-Carotene => all-trans-Neurosporene. all-trans-zeta-Carotene + Reduced acceptor + Oxygen <=> all-trans-Neurosporene + 2 H2O + Acceptor (R04798, EC 1.3.99.26, 1.3.99.28, 1.3.99.31). Catalysed by phytoene desaturase: CNQ36_26840.
(12) all-trans-Neurosporene => Lycopene. all-trans-Neurosporene + Reduced acceptor + Oxygen <=> Lycopene + Acceptor + 2 H2O (R04800, EC 1.3.99.26, 1.3.99.31). Catalysed by phytoene desaturase: CNQ36_26840.

[Zeaxanthin biosynthesis, lycopene => beta-carotene => zeaxanthin (module M01045, partly present)]
(1) Lycopene <=> gamma-Carotene (R05341, EC 5.5.1.19). Catalysed by lycopene beta-cyclase: CNQ36_26815.
(2) gamma-Carotene <=> beta-Carotene (R03824, EC 5.5.1.19). Catalysed by lycopene beta-cyclase: CNQ36_26815.
(3) beta-Carotene => beta-Cryptoxanthin. Reaction R07558. No gene is listed for this step.
(4) beta-Cryptoxanthin => Zeaxanthin. Reaction R07559. No gene is listed for this step.

[Further reactions]
delta-Carotene <=> alpha-Carotene (R06962, EC 5.5.1.19). Catalysed by lycopene beta-cyclase: CNQ36_26815.
Prephytoene diphosphate => 15-cis-Phytoene. Prephytoene diphosphate <=> all-trans-Phytoene + Diphosphate (R07270, EC 2.5.1.32). Catalysed by 15-cis-phytoene synthase: hpnD, CNQ36_26835.
all-trans-Neurosporene <=> beta-Zeacarotene (R04801, EC 5.5.1.19). Catalysed by lycopene beta-cyclase: CNQ36_26815.
beta-Zeacarotene <=> 7,8-Dihydro-beta-carotene (R07856, EC 5.5.1.19). Catalysed by lycopene beta-cyclase: CNQ36_26815.
gamma-Carotene => Chlorobactene. gamma-Carotene + 2 Acceptor <=> Chlorobactene + 2 Reduced acceptor (R07541, EC 1.3.99.39). Catalysed by carotenoid phi-ring synthase / carotenoid chi-ring synthase: CNQ36_26825.
beta-Carotene => beta-Isorenieratene. beta-Carotene + 2 Acceptor <=> beta-Isorenieratene + 2 Reduced acceptor (R07857, EC 1.3.99.39). Catalysed by carotenoid phi-ring synthase / carotenoid chi-ring synthase: CNQ36_26825.
beta-Isorenieratene => Isorenieratene. beta-Isorenieratene + 2 Acceptor <=> Isorenieratene + 2 Reduced acceptor (R07858, EC 1.3.99.39). Catalysed by carotenoid phi-ring synthase / carotenoid chi-ring synthase: CNQ36_26825.

[Compounds on the reference map, across all species]
Geranylgeranyl diphosphate; trans,trans-Farnesyl diphosphate; beta-Carotene; Prephytoene diphosphate; Presqualene diphosphate; all-trans-Phytoene; all-trans-Phytofluene; 15-cis-Phytoene; all-trans-zeta-Carotene; all-trans-Neurosporene; Lycopene; alpha-Carotene; beta-Zeacarotene; gamma-Carotene; Abscisate; Zeaxanthin; Antheraxanthin; Astaxanthin; Canthaxanthin; Capsanthin; Capsorubin; delta-Carotene; Zeinoxanthin; beta-Cryptoxanthin; Echinenone; Lutein; Neoxanthin; Neurosporaxanthin; Torulene; Violaxanthin; Strigol; Phaseic acid; 9'-cis-Neoxanthin; 9-cis-Violaxanthin; Xanthoxin; Xanthoxic acid; Abscisic aldehyde; Abscisic alcohol; 8'-Hydroxyabscisate; 9,9'-dicis-zeta-Carotene; 7,9,7',9'-tetracis-Lycopene; 1'-Hydroxy-gamma-carotene; 1'-Hydroxytorulene; 1'-Hydroxy-gamma-carotene glucoside; 1'-Hydroxy-gamma-carotene glucoside ester; 3,4-Dehydrolycopene; 3,4-Dehydrorhodopin; Anhydrorhodovibrin; Rhodovibrin; Hydroxyspirilloxanthin; Spirilloxanthin; 2-Ketospirilloxanthin; 2,2'-Diketospirilloxanthin; 3,4-Dihydroanhydrorhodovibrin; 3',4'-Dihydrorhodovibrin; 3,4,3',4'-Tetrahydrospirilloxanthin; Chloroxanthin; 3,4-Dihydrospheroidene; Demethylspheroidene; Spheroidene; Hydroxyspheroidene; Spheroidenone; Hydroxyspheroidenone; Chlorobactene; Hydroxychlorobactene; Hydroxychlorobactene glucoside; Hydroxychlorobactene glucoside ester; (2'S)-Deoxymyxol 2'-(2,4-di-O-methyl-alpha-L-fucoside); (3R,2'S)-Myxol 2'-(2,4-di-O-methyl-alpha-L-fucoside); (2'S)-Deoxymyxol 2'-alpha-L-fucoside; (3R,2'S)-Myxol 2'-alpha-L-fucoside; (3S,2'S)-4-Ketomyxol 2'-alpha-L-fucoside; Isorenieratene; 3'-Hydroxyechinenone; 3-Hydroxyechinenone; Phoenicoxanthin; Adonixanthin; Zeaxanthin diglucoside; Abscisic acid glucose ester; Dihydrophaseic acid; alpha-Cryptoxanthin; Thermocryptoxanthin; Thermozeaxanthin; Thermobiszeaxanthin; 4,4'-Diapophytoene; 4,4'-Diaponeurosporene; 4,4'-Diaponeurosporenic acid; Glucosyl-4,4'-diaponeurosporenoate; Staphyloxanthin; Rhodopinal; Rhodopinal glucoside; (2S,2'S)-Oscillol; (2S,2'S)-Oscillol 2,2'-di(alpha-L-fucoside); epsilon-Carotene; R.g.-Keto I; R.g.-Keto III; Thiothece-474; Okenone; Caloxanthin; Nostoxanthin; 7,8-Dihydro-beta-carotene; beta-Isorenieratene; Astaxanthin diester; Strigolactone ABC-rings; 5-Deoxystrigol; 7,9,9'-tricis-Neurosporene; 9,15,9'-tricis-zeta-Carotene; 15,9'-dicis-Phytofluene; 1-Hydroxy-1,2-dihydrolycopene; 4,4'-Diapolycopene; 4,4'-Diapolycopenedial; 4'-Apo-beta,psi-caroten-4'-al; 9-cis-beta-Carotene; 9-cis-10'-Apo-beta-carotenal; Carlactone; 4,4'-Diapolycopene-4,4'-dioate; Dihydroisopentenyldehydrorhodopin; Isopentenyldehydrorhodopin; Dihydrobisanhydrobacterioruberin; 1'-Hydroxy-1',2'-dihydro-beta,psi-caroten-4'-one; Bisanhydrobacterioruberin; Monoanhydrobacterioruberin; Bacterioruberin

[Modules complete in this genome]
Lycopene biosynthesis, geranylgeranyl-PP => lycopene (M00097)

[Related pathways]
Terpenoid backbone biosynthesis
